A KEGG organism pathway
Organism: Mycobacterium simiae (Prokaryotes > Bacteria > Actinomycetota > Mycobacterium)
Projected from a reference pathway through KEGG orthologs, so not all of it need apply to this organism.

Interactions and regulation (reference wiring, genes placed by orthology):
* Key: -> activation, -| inhibition, => induced expression, =| repressed expression, --- binding, -+- dissociation, ..> indirect effect, -/- lost interaction, ... state change.
* MSIM_39800 [MMAB] -> Cob(II)alamin (binding/association)
* Cobamide coenzyme -> mutB/mutA
* Cobamide coenzyme --- MSIM_01860 [MMAA]/MSIM_31450 [MMAA]
* MSIM_01860 [MMAA]/MSIM_31450 [MMAA] --- mutB/mutA

Genes:
* MSIM_39800: Cob(I)yrinic acid a,c-diamide adenosyltransferase [K00798; EC 2.5.1.17]
* MSIM_01860: putative GTPase [K07588; EC 3.6.5.-]
* MSIM_31450: LAO/AO transport system ATPase [K07588; EC 3.6.5.-]
* mutB (MSIM_01870): putative methylmalonyl-CoA mutase large subunit [K01847; EC 5.4.99.2]
* mutA (MSIM_01880): putative methylmalonyl-CoA mutase small subunit [K01847; EC 5.4.99.2]
* MSIM_46910: 5-methyltetrahydrofolate--homocysteine methyltransferase MetH [K00548; EC 2.1.1.13]

The pathway described above: Cobalamin transport and metabolism - Mycobacterium simiae
KEGG pathway msim04980
Class: Organismal Systems > Digestive system
